A KEGG organism pathway
Organism: Methylomonas montana (Prokaryotes > Bacteria > other Gammaproteobacteria > Methylomonas)
Projected from a reference pathway through KEGG orthologs, so not all of it need apply to this organism.

## Reaction sequence 1 (genes listed for only part of it)
(1) D-Erythrose 4-phosphate <=> 4-Phospho-D-erythronate. Reaction R01825. No gene is listed for this step.
(2) 4-Phospho-D-erythronate <=> 2-Oxo-3-hydroxy-4-phosphobutanoate. Reaction R04210. No gene is listed for this step.
(3) 2-Oxo-3-hydroxy-4-phosphobutanoate <=> O-Phospho-4-hydroxy-L-threonine. O-Phospho-4-hydroxy-L-threonine + 2-Oxoglutarate <=> 2-Oxo-3-hydroxy-4-phosphobutanoate + L-Glutamate (R05085, EC 2.6.1.52). Catalysed by phosphoserine aminotransferase: serC (QZJ86_12000).
(4) O-Phospho-4-hydroxy-L-threonine => 2-Amino-3-oxo-4-phosphonooxybutyrate. O-Phospho-4-hydroxy-L-threonine + NAD+ <=> 2-Amino-3-oxo-4-phosphonooxybutyrate + NADH + H+ (R05681, EC 1.1.1.262). Catalysed by 4-hydroxythreonine-4-phosphate dehydrogenase: pdxA (QZJ86_17780).
(5) 2-Amino-3-oxo-4-phosphonooxybutyrate => 3-Amino-2-oxopropyl phosphate. 2-Amino-3-oxo-4-phosphonooxybutyrate <=> 3-Amino-2-oxopropyl phosphate + CO2 (R07406, EC 1.1.1.262). Catalysed by 4-hydroxythreonine-4-phosphate dehydrogenase: pdxA.
(6) 3-Amino-2-oxopropyl phosphate => Pyridoxine phosphate. 3-Amino-2-oxopropyl phosphate + 1-Deoxy-D-xylulose 5-phosphate <=> Pyridoxine phosphate + Orthophosphate + 2 H2O (R05838, EC 2.6.99.2). Catalysed by pyridoxine 5-phosphate synthase: pdxJ (QZJ86_15300).
(7) Pyridoxine phosphate => Pyridoxal phosphate. Reaction R00278. No gene is listed for this step.

## Further reactions
  O-Phospho-4-hydroxy-L-threonine => 4-Hydroxy-L-threonine. O-Phospho-4-hydroxy-L-threonine + H2O <=> 4-Hydroxy-L-threonine + Orthophosphate (R05086, EC 4.2.3.1). Catalysed by threonine synthase: thrC (QZJ86_12340).

This pathway is Vitamin B6 metabolism - Methylomonas montana.
KEGG pathway mmot00750
Class: Metabolism > Metabolism of cofactors and vitamins
